# Protein homeostasis > ubiquitin-proteasome system > membrane-associated protein degradation > ER-associated protein degradation (ERAD) > HRD1 E3 ubiquitin ligase complex > E2 ubiquitin-conjugating component Ubc7/13/14

Organism: Marchantia polymorpha
Source: MapMan bin assignment (PLAZA 5.0)

Genes assigned to this bin (1):
- Mapoly0115s0013

Identifier: 19.2.4.2.1.2
Parent bin: Protein homeostasis > ubiquitin-proteasome system > membrane-associated protein degradation > ER-associated protein degradation (ERAD) > HRD1 E3 ubiquitin ligase complex
